EMBL GEMs Loktanella tamlensis DSM 26879: Transport
Organism: Loktanella tamlensis DSM 26879
52 reactions and 44 genes.
The model file names no subsystems; reactions are grouped by the subsystem or pathway that their identifiers have in BiGG, VMH, KEGG or MetaCyc, so a group may be only a fragment of its pathway.

1. 2 Phosphoglycolate transport inout via proton symport (2PGLYCt6)
   H+ [extracellular space] + 2-Phosphoglycolate [extracellular space] <=> 2-Phosphoglycolate [cytosol] + H+ [cytosol]

2. 3  AMP transport inout via proton symport (3AMPt6)
   3'-AMP [extracellular space] + H+ [extracellular space] <=> H+ [cytosol] + 3'-AMP [cytosol]

3. 3  CMP transport in via proton symport (3CMPt6)
   3'-cmp [extracellular space] + H+ [extracellular space] <=> H+ [cytosol] + 3'-cmp [cytosol]

4. Guanosine 3  phsophate transport inout via proton symport (3GMPt6)
   3'-GMP [extracellular space] + H+ [extracellular space] <=> H+ [cytosol] + 3'-GMP [cytosol]

5. 3  UMP transport in via proton symport (3UMPt6)
   3'-UMP [extracellular space] + H+ [extracellular space] <=> H+ [cytosol] + 3'-UMP [cytosol]

6. 4 aminobenzoate extracellular to cytosol (ABZtex)
   4-Aminobenzoate [extracellular space] <=> 4-Aminobenzoate [cytosol]

7. L asparagine reversible transport via proton symport (ASNt2r)
   L-Asparagine [extracellular space] + H+ [extracellular space] <=> L-Asparagine [cytosol] + H+ [cytosol]

8. Cadminum transport out via antiport (CD2t4)
   Cadmium [cytosol] + H+ [extracellular space] + Potassium [extracellular space] => H+ [cytosol] + Potassium [cytosol] + Cadmium [extracellular space]

9. Choline sulfate transport in via ABC system (CHOLSabc_1)
   ATP [cytosol] + H2O [cytosol] + Choline sulfate [extracellular space] => ADP [cytosol] + H+ [cytosol] + Phosphate [cytosol] + Choline sulfate [cytosol]

10. Cobalt (Co+2) transport via diffusion (extracellular to cytoplasm) (COBALTt5)
   Co2+ [cytosol] <=> Co2+ [extracellular space]
   Genes: WP_090197507.1

11. Copper export via ATPase (Cut1), EC 3.6.3.4
   ATP [cytosol] + Cu2+ [cytosol] + H2O [cytosol] => ADP [cytosol] + H+ [cytosol] + Phosphate [cytosol] + Cu2+ [extracellular space]
   Genes: WP_090199612.1

12. Dextrin transport in via proton symport (DEXTRINt2)
   H+ [extracellular space] + Dextrin [extracellular space] => H+ [cytosol] + Dextrin [cytosol]

13. 1-deoxy-d-xyluose transport (DXYLUDtex)
   1-deoxy-D-xylulose [extracellular space] <=> 1-deoxy-D-xylulose [periplasm]

14. Iron (II) transport via ABC system (FE2abc)
   ATP [cytosol] + H2O [cytosol] + Fe2+ [extracellular space] => ADP [cytosol] + Fe2+ [cytosol] + H+ [cytosol] + Phosphate [cytosol]
   Genes: WP_090197896.1

15. Iron  III  dicitrate transport via ABC system (FEDCabc)
   ATP [cytosol] + H2O [cytosol] + 2 Citrate [extracellular space] + Fe3+ [extracellular space] => ADP [cytosol] + 2 Citrate [cytosol] + Fe3+ [cytosol] + H+ [cytosol] + Phosphate [cytosol]
   Genes: WP_090194981.1 and WP_090194982.1 and WP_090194985.1

16. D-fructose transport via PEP:Pyr PTS (FRUpts)
   Phosphoenolpyruvate [cytosol] + D-Fructose [extracellular space] => D-Fructose 1-phosphate [cytosol] + Pyruvate [cytosol]
   Genes: WP_090201235.1

17. D-galactonate transport via proton symport, reversible (GALCTNt2r)
   D-Galactonate [extracellular space] + H+ [extracellular space] <=> D-Galactonate [cytosol] + H+ [cytosol]

18. Galactarate transport in via proton symport (GALCTRt2)
   H+ [extracellular space] + D Galactarate [extracellular space] => H+ [cytosol] + D Galactarate [cytosol]

19. D-glucose transport via ABC system (GLCabc), EC 3.6.3.17
   ATP [cytosol] + H2O [cytosol] + D-Glucose [extracellular space] => ADP [cytosol] + D-Glucose [cytosol] + H+ [cytosol] + Phosphate [cytosol]
   Genes: WP_090200986.1 and WP_090201198.1 and WP_090201789.1

20. Glycine transport via ABC system (GLYabcpp)
   ATP [cytosol] + H2O [cytosol] + Glycine [periplasm] => ADP [cytosol] + Glycine [cytosol] + H+ [cytosol] + Phosphate [cytosol]
   Genes: WP_090194893.1 and WP_090194897.1 and WP_090194900.1 and WP_090194903.1

21. Glycine betaine transport via proton symport, reversible (GLYBt2r)
   Glycine betaine [extracellular space] + H+ [extracellular space] <=> Glycine betaine [cytosol] + H+ [cytosol]

22. Sn-Glycerol 3-phosphate transport via ABC system (GLYC3Pabc), EC 3.6.3.20
   ATP [cytosol] + H2O [cytosol] + Glycerol 3-phosphate [extracellular space] => ADP [cytosol] + Glycerol 3-phosphate [cytosol] + H+ [cytosol] + Phosphate [cytosol]
   Genes: (WP_090196584.1 and WP_090201200.1 and WP_090201460.1) or (WP_090197094.1 and WP_090197096.1 and WP_090197099.1 and WP_090197101.1)

23. Hexadecanoate transport via proton symport (HDCAt2pp)
   H+ [periplasm] + Hexadecanoate (n-C16:0) [periplasm] => H+ [cytosol] + Hexadecanoate (n-C16:0) [cytosol]
   Genes: WP_090196099.1

24. Hexanesulfonate transport via ABC system (HEXSabc)
   ATP [cytosol] + H2O [cytosol] + Hexanesulfonate [extracellular space] => ADP [cytosol] + H+ [cytosol] + Phosphate [cytosol] + Hexanesulfonate [cytosol]

25. Indoleacetaldehyde transport  extracellular (ID3ACALDt)
   Indole 3 acetaldehyde [cytosol] <=> Indole 3 acetaldehyde [extracellular space]

26. Inositol transport in via proton symport (INSTt2)
   H+ [extracellular space] + Myo-Inositol [extracellular space] <=> H+ [cytosol] + Myo-Inositol [cytosol]

27. L lysine transport out via proton antiport reversible (LYSt3r)
   L-Lysine [cytosol] + H+ [extracellular space] => H+ [cytosol] + L-Lysine [extracellular space]
   Genes: WP_090201479.1

28. D malate transport in via proton symport (MAL_Dt2)
   H+ [extracellular space] + D-Malate [extracellular space] => H+ [cytosol] + D-Malate [cytosol]

29. Maltose transport via ABC system (MALTabc), EC 3.6.3.19
   ATP [cytosol] + H2O [cytosol] + Maltose [extracellular space] => ADP [cytosol] + H+ [cytosol] + Maltose [cytosol] + Phosphate [cytosol]
   Genes: WP_090200986.1 and WP_090201198.1 and WP_090201789.1

30. MALTHPabc
   ATP [cytosol] + H2O [cytosol] + Maltoheptaose [extracellular space] => ADP [cytosol] + H+ [cytosol] + Maltoheptaose [cytosol] + Phosphate [cytosol]
   Genes: WP_090200986.1 and WP_090201198.1 and WP_090201789.1

31. Mannotetraose transport via ABC transporter (MANTTRabc)
   ATP [cytosol] + H2O [cytosol] + Mannotetraose [extracellular space] => ADP [cytosol] + H+ [cytosol] + Phosphate [cytosol] + Mannotetraose [cytosol]

32. Magnesium transport in/out via permease (no H+) (MGt5)
   Magnesium [extracellular space] => Magnesium [cytosol]
   Genes: WP_090196350.1 or WP_090197507.1

33. Sodium proton antiporter (H:NA is 2) (NAt3_2)
   Sodium [cytosol] + 2 H+ [extracellular space] => 2 H+ [cytosol] + Sodium [extracellular space]
   Genes: WP_090196429.1

34. Ammonia ireversible transport (periplasm) (NH4tpp_1)
   H+ [periplasm] + Ammonium [periplasm] => H+ [cytosol] + Ammonium [cytosol]
   Genes: WP_090201714.1

35. Nickel transport via ABC system (NIabc), EC 3.6.3.24
   ATP [cytosol] + H2O [cytosol] + Nickel [extracellular space] => ADP [cytosol] + H+ [cytosol] + Nickel [cytosol] + Phosphate [cytosol]

36. O-antigen unit (O5) translocase (OAO5t3pp)
   H+ [periplasm] + Undecaprenyl diphosphate galactose-rhamnose-mannose-abequose-acetyl [cytosol] => H+ [cytosol] + Undecaprenyl diphosphate galactose-rhamnose-mannose-abequose-acetyl [periplasm]

37. O-antigen unit (O5) translocase (OAO5t3ex)
   Undecaprenyl diphosphate galactose-rhamnose-mannose-abequose-acetyl [periplasm] => Undecaprenyl diphosphate galactose-rhamnose-mannose-abequose-acetyl [extracellular space]

38. Phosphate transport via ABC system (PIabc), EC 3.6.3.27
   ATP [cytosol] + H2O [cytosol] + Phosphate [extracellular space] => ADP [cytosol] + H+ [cytosol] + 2 Phosphate [cytosol]
   Genes: WP_090200445.1

39. Putrescine transport via ABC system (PTRCabc), EC 3.6.3.31
   ATP [cytosol] + H2O [cytosol] + Putrescine [extracellular space] => ADP [cytosol] + H+ [cytosol] + Phosphate [cytosol] + Putrescine [cytosol]
   Genes: (WP_090194950.1 and WP_090197314.1 and WP_090197317.1 and WP_090197944.1) or (WP_090197323.1 and WP_090197941.1 and WP_090197946.1 and WP_090200785.1)

40. Raffinose transport in via proton symport (RAFFINt2)
   H+ [extracellular space] + Raffinose [extracellular space] => H+ [cytosol] + Raffinose [cytosol]

41. D-ribose transport via ABC system (RIBabc), EC 3.6.3.17
   ATP [cytosol] + H2O [cytosol] + D-Ribose [extracellular space] => ADP [cytosol] + H+ [cytosol] + Phosphate [cytosol] + D-Ribose [cytosol]
   Genes: WP_090200986.1 and WP_090201198.1 and WP_090201789.1

42. Sulfate transport in via proton symport (SO4t2)
   H+ [extracellular space] + Sulfate [extracellular space] => H+ [cytosol] + Sulfate [cytosol]
   Genes: WP_090194919.1 or WP_090195683.1

43. Spermidine transport via ABC system (SPMDabc), EC 3.6.3.31
   ATP [cytosol] + H2O [cytosol] + Spermidine [extracellular space] => ADP [cytosol] + H+ [cytosol] + Phosphate [cytosol] + Spermidine [cytosol]
   Genes: WP_090194950.1 and WP_090197314.1 and WP_090197317.1 and WP_090197944.1

44. Sulfur diffusion (St)
   Sulfur [extracellular space] <=> Sulfur [cytosol]
   Genes: none (spontaneous)

45. Sulfate transport via ABC system (SULabc), EC 3.6.3.25
   ATP [cytosol] + H2O [cytosol] + Sulfate [extracellular space] => ADP [cytosol] + H+ [cytosol] + Phosphate [cytosol] + Sulfate [cytosol]
   Genes: WP_090194919.1

46. Tartrate/succinate antiporter (TARTRt7)
   Succinate [cytosol] + L-tartrate [extracellular space] <=> L-tartrate [cytosol] + Succinate [extracellular space]

47. Thiamine transport via ABC system (THMabc)
   ATP [cytosol] + H2O [cytosol] + Thiamin [extracellular space] => ADP [cytosol] + H+ [cytosol] + Phosphate [cytosol] + Thiamin [cytosol]
   Genes: WP_090201041.1 and WP_090201043.1 and WP_090201044.1

48. Trehalose  transport via ABC system (TREabc)
   ATP [cytosol] + H2O [cytosol] + Trehalose [extracellular space] => ADP [cytosol] + H+ [cytosol] + Phosphate [cytosol] + Trehalose [cytosol]
   Genes: WP_090200986.1 and WP_090201198.1 and WP_090201789.1

49. Trehalose transport via PEP:Pyr PTS (TREpts), EC 2.7.1.69
   Phosphoenolpyruvate [cytosol] + Trehalose [extracellular space] => Pyruvate [cytosol] + Alpha,alpha'-Trehalose 6-phosphate [cytosol]

50. Thiosulfate transport via ABC system (TSULabc), EC 3.6.3.25
   ATP [cytosol] + H2O [cytosol] + Thiosulfate [extracellular space] => ADP [cytosol] + H+ [cytosol] + Phosphate [cytosol] + Thiosulfate [cytosol]
   Genes: WP_090194919.1

51. Xanthine transport in via proton symport (XANt2)
   H+ [extracellular space] + Xanthine [extracellular space] => H+ [cytosol] + Xanthine [cytosol]
   Genes: WP_090195360.1

52. D-xylose transport via ABC system (XYLabc)
   ATP [cytosol] + H2O [cytosol] + D-Xylose [extracellular space] => ADP [cytosol] + H+ [cytosol] + Phosphate [cytosol] + D-Xylose [cytosol]
   Genes: (WP_090194940.1 and WP_090195440.1 and WP_090195443.1) or (WP_090200986.1 and WP_090201198.1 and WP_090201789.1)

Genes: WP_090197507.1, WP_090199612.1, WP_090197896.1, WP_090194981.1, WP_090194982.1, WP_090194985.1, WP_090201235.1, WP_090200986.1, WP_090201198.1, WP_090201789.1, WP_090194893.1, WP_090194897.1, WP_090194900.1, WP_090194903.1, WP_090196584.1, WP_090201200.1, WP_090201460.1, WP_090197094.1, WP_090197096.1, WP_090197099.1, WP_090197101.1, WP_090196099.1, WP_090201479.1, WP_090196350.1, WP_090196429.1, WP_090201714.1, WP_090200445.1, WP_090194950.1, WP_090197314.1, WP_090197317.1, WP_090197944.1, WP_090197323.1, WP_090197941.1, WP_090197946.1, WP_090200785.1, WP_090194919.1, WP_090195683.1, WP_090201041.1, WP_090201043.1, WP_090201044.1, WP_090195360.1, WP_090194940.1, WP_090195440.1, WP_090195443.1